N(7)-methylguanine-tRNA biosynthesis in Clostridium liquoris

Class: tRNA modification. Proteins placed by automatic annotation (unreviewed entries).

Member: tRNA (guanine(46)-N(7))-methyltransferase (EC 2.1.1.33). Genes: trmB (CLLI_22900, A0A2T0B1Y3)
  guanosine(46) in tRNA + S-adenosyl-L-methionine = N(7)-methylguanosine(46) in tRNA + S-adenosyl-L-homocysteine [RHEA:42708]
